Organism: Halomonas caseinilytica. Proteins placed by automatic annotation (unreviewed entries).

Sub-pathway: phenylpyruvate from prephenate
Step 1 of 1: prephenate dehydratase (EC 4.2.1.51); chorismate mutase (EC 5.4.99.5). Genes: SAMN05192556_101748 (A0A1M6PIK0)
  prephenate + H(+) = 3-phenylpyruvate + CO2 + H2O [RHEA:21648]
  chorismate = prephenate [RHEA:13897]

Pathway: L-phenylalanine biosynthesis (amino-acid biosynthesis) in Halomonas caseinilytica.
